Nucleotide metabolism > purines > catabolism > allantoate amidohydrolase (AAH)
Zostera marina, MapMan bin assignment (PLAZA 5.0)

Identifier: 6.1.5.8
Parent bin: Nucleotide metabolism > purines > catabolism

Genes assigned to this bin (3):
- Zosma942g00020
- Zosma868g00010
- Zosma05g20050
